# Aminobenzoate degradation - Gordonia sp. KTR9
KEGG pathway gor00627
Organism: Gordonia sp. KTR9 (Prokaryotes > Bacteria > Actinomycetota > Gordonia)
Genes are placed on KEGG's reference pathway by orthology. The organism may not use every step.
Class: Metabolism > Xenobiotics biodegradation and metabolism

## Reactions
Benzoyl phosphate => Benzoate. Benzoyl phosphate + H2O <=> Benzoate + Orthophosphate (R01421, EC 3.6.1.7). Catalysed by acylphosphatase: KTR9_2006.
Crotonoyl-CoA => (S)-3-Hydroxybutanoyl-CoA. (S)-3-Hydroxybutanoyl-CoA <=> Crotonoyl-CoA + H2O (R03026, EC 4.2.1.17). Catalysed by enoyl-CoA hydratase: KTR9_0809, KTR9_3312, KTR9_4097.
Thiobenzamide => Thiobenzamide S-oxide. Thiobenzamide + Oxygen + NADPH + H+ <=> Thiobenzamide S-oxide + NADP+ + H2O (R07836, EC 1.14.13.-). Catalysed by monooxygenase: KTR9_2515.
Thiobenzamide S-oxide => Thiobenzamide S,S-dioxide. Thiobenzamide S-oxide + NADPH + H+ + Oxygen <=> Thiobenzamide S,S-dioxide + NADP+ + H2O (R07837, EC 1.14.13.-). Catalysed by monooxygenase: KTR9_2515.
Benzamide => Benzoate. Benzamide + H2O <=> Benzoate + Ammonia (R05590, EC 3.5.1.4). Catalysed by amidase: KTR9_0589, KTR9_2538, KTR9_4537.
o-Methoxyphenol => Catechol. o-Methoxyphenol + [Reduced NADPH---hemoprotein reductase] + Oxygen <=> Catechol + [Oxidized NADPH---hemoprotein reductase] + Formaldehyde + H2O (R12301, EC 1.14.14.-). Catalysed by aromatic O-demethylase, cytochrome P450 subunit: KTR9_0052; aromatic O-demethylase, reductase subunit: KTR9_0051.
